A KEGG organism pathway
Organism: Tetranychus urticae (two-spotted spider mite) (Eukaryotes > Animals > other Arthropods > Chelicerates)
Genes are placed on KEGG's reference pathway by orthology. The organism may not use every step.

[Reactions]
  OPC8-CoA => trans-2-Enoyl-OPC8-CoA. OPC8-CoA + FAD <=> trans-2-Enoyl-OPC8-CoA + FADH2 (R07888, EC 1.3.3.6). Catalysed by acyl-CoA oxidase: 107370354, 107370355, 107369281.
  OPC6-CoA => trans-2-Enoyl-OPC6-CoA. OPC6-CoA + FAD <=> trans-2-Enoyl-OPC6-CoA + FADH2 (R07892, EC 1.3.3.6). Catalysed by acyl-CoA oxidase: 107370354, 107370355, 107369281.
  OPC4-CoA => trans-2-Enoyl-OPC4-CoA. OPC4-CoA + FAD <=> trans-2-Enoyl-OPC4-CoA + FADH2 (R07896, EC 1.3.3.6). Catalysed by acyl-CoA oxidase: 107370354, 107370355, 107369281.
  Phosphatidylcholine => (9Z,12Z,15Z)-Octadecatrienoic acid. Phosphatidylcholine + H2O <=> 1-Acyl-sn-glycero-3-phosphocholine + (9Z,12Z,15Z)-Octadecatrienoic acid (R07859, EC 3.1.1.4). Catalysed by secretory phospholipase A2: 107366530, 107367811, 107370157, 107368066, 107370720, 112538652.

Name of this pathway: alpha-Linolenic acid metabolism - Tetranychus urticae (two-spotted spider mite)
KEGG pathway tut00592
Class: Metabolism > Lipid metabolism
